# GDF7
Organism: Sus scrofa

Receptors in cell-cell communication lists:
- ACVR2A: listed by ConnectomeDB2025; inferred from the human pair; PMID 16049014, 21702718
- ACVR2B (Activin receptor type-2B): listed by ConnectomeDB2025; inferred from the human pair; PMID 21702718
- BMPR1A: listed by ConnectomeDB2025; inferred from the human pair; PMID 16049014, 21702718
- BMPR1B: listed by ConnectomeDB2025; inferred from the human pair; PMID 16049014, 21702718
- BMPR2: listed by ConnectomeDB2025; inferred from the human pair; PMID 16049014, 21702718